# Nitrogen metabolism - Amphibacillus xylanus
KEGG pathway axl00910
Organism: Amphibacillus xylanus (Prokaryotes > Bacteria > Bacilli > Amphibacillus)
Projected from a reference pathway through KEGG orthologs, so not all of it need apply to this organism.
Class: Metabolism > Energy metabolism

The biological process of the nitrogen cycle is a complex interplay among different microorganisms catalyzing different reactions, where nitrogen is found in various oxidation states ranging from +5 in nitrate to -3 in ammonia. The core nitrogen cycle involves four reduction pathways and two oxidation pathways. Nitrogen fixation is the process of reducing atmospheric molecular nitrogen to ammonia, a biologically useful reduced form incorporated into amino acids and other vital compounds. The ability of fixing atmospheric nitrogen by the nitrogenase enzyme complex is present in restricted prokaryotes (diazotrophs). The other reduction pathways are assimilatory nitrate reduction and dissimilatory nitrate reduction both for conversion to ammonia, and denitrification. Denitrification is a respiration in which nitrate or nitrite is reduced as a terminal electron acceptor under low oxygen or anoxic conditions, producing gaseous nitrogen compounds (N2, NO and N2O) to the atmosphere. The two oxidation pathways are nitrification and anaerobic ammonium oxidation (anammox). Nitrification is the oxidation of ammonia (NH3) with oxygen into nitrite followed by the oxidation of nitrite into nitrate. The first step is performed by ammonia-oxidizing microorganisms (e.g., Nitrosomonas and Nitrosococcus) and the second step by nitrite-oxidizing microorganisms (e.g., Nitrobacter). Anammox is a biochemical process of oxidizing ammonium (NH4+) into dinitrogen gas (N2) using nitrite as an electron acceptor. It occurs in the anammoxosome, a membrane bound compartment inside the cytoplasm, of anammox bacteria (e.g., Planctomycetes).

Reactions
  Carbamoyl phosphate => Carbamate. ATP + Carbamate <=> ADP + Carbamoyl phosphate (R01395, EC 2.7.2.2). Catalysed by carbamate kinase: arcC (AXY_03570).
  Ammonia => L-Glutamine. ATP + L-Glutamate + Ammonia <=> ADP + Orthophosphate + L-Glutamine (R00253, EC 6.3.1.2). Catalysed by glutamine synthetase: AXY_04420.
  L-Glutamate <=> Ammonia. L-Glutamate + NAD+ + H2O <=> 2-Oxoglutarate + Ammonia + NADH + H+ (R00243, EC 1.4.1.2). Catalysed by glutamate dehydrogenase: AXY_13750.
  CO2 => HCO3-. HCO3- + H+ <=> CO2 + H2O (R10092, EC 4.2.1.1). Catalysed by carbonic anhydrase: AXY_18650.
